Oxidoreductases: other oxidoreductases (EC 1.97) in the metabolic network rhea_STAAN of Staphylococcus aureus (strain N315)

- [formate-C-acetyltransferase]-activating enzyme: reduced [flavodoxin] + glycyl-[formate C-acetyltransferase] + S-adenosyl-L-methionine <=> glycin-2-yl radical-[formate C-acetyltransferase] + semiquinone [flavodoxin] + 5'-deoxyadenosine + L-methionine [generic compartment 1]. Genes: SA0219. EC 1.97.1.4
